Path2Models BMID000000141976: C5-Branched dibasic acid metabolism
Organism: Streptomyces flavogriseus (strain ATCC 33331 / DSM 40990 / IAF-45CD)
7 reactions and 13 genes.
The model assigns no subsystems; reactions are grouped by the KEGG pathway of their KEGG reaction, so a group may be only a fragment of its pathway. Arrows are two-way because the pipeline did not curate directions.

1. R03898 (MNXR15483_i), EC 4.2.1.35
   H2O + citraconate(2-) <=> D-erythro-3-methylmalate(2-)  (intracellular)
   Genes: Sfla_1748 or Sfla_1749

2. (2R,3S)-3-methylmalate:NAD+ oxidoreductase (MNXR14719_i), EC 1.1.1.85, 1.1.1.n5
   NADH(2-) + CO(2) + 2-oxobutanoate <=> D-erythro-3-methylmalate(2-) + NAD(+)  (intracellular)
   Genes: Sfla_1816

3. (R)-2-Methylmalate hydro-lyase (MNXR7636_i), EC 4.2.1.35
   H2O + citraconate(2-) <=> D-citramalate(2-)  (intracellular)
   Genes: Sfla_1748 or Sfla_1749

4. pyruvate:pyruvate acetaldehydetransferase (decarboxylating) (MNXR392_i), EC 2.2.1.6, 4.1.3.18
   H(+) + 2 pyruvate <=> CO(2) + 2-acetyllactate  (intracellular)
   Genes: Sfla_0032 or Sfla_1825 or Sfla_1826 or Sfla_4141 or MetaCyc_GI5Y_1839_MONOMER

5. 4-hydroxy-4-methyl-2-oxoglutarate pyruvate-lyase (pyruvate-forming) (MNXR7097_i), EC 4.1.3.17
   2 pyruvate <=> 4-hydroxy-4-methyl-2-oxoglutarate(2-)  (intracellular)
   Genes: Sfla_0532 or MetaCyc_GI5Y_533_MONOMER

6. Itaconate:CoA ligase (ADP-forming) (MNXR3139_i), EC 6.2.1.5
   CoA + itaconate(2-) + ATP <=> itaconyl-CoA(5-) + ADP + phosphate  (intracellular)
   Genes: Sfla_2421 or Sfla_2422

7. L-threo-3-Methylaspartate carboxy-aminomethylmutase (MNXR32815_i), EC 5.4.99.1
   L-glutamate <=> threo-3-methyl-L-aspartate(1-)  (intracellular)
   Genes: MetaCyc_GI5Y_989_MONOMER